Coenzyme A biosynthesis in Lactiplantibacillus garii

Class: Cofactor biosynthesis. Proteins placed by automatic annotation (unreviewed entries).

Sub-pathway: CoA from (R)-pantothenate
Step 1 of 5: pantothenate kinase (EC 2.7.1.33). Genes: coaA (D1831_08300, A0A3R8QQV6)
  (R)-pantothenate + ATP = (R)-4'-phosphopantothenate + ADP + H(+) [RHEA:16373]
Step 3 of 5: phosphopantothenoylcysteine decarboxylase (EC 4.1.1.36); phosphopantothenate--cysteine ligase (CTP) (EC 6.3.2.5). Genes: coaBC (D1831_04290, A0A426D8Y2)
  N-[(R)-4-phosphopantothenoyl]-L-cysteine + H(+) = (R)-4'-phosphopantetheine + CO2 [RHEA:16793]
  (R)-4'-phosphopantothenate + L-cysteine + CTP = N-[(R)-4-phosphopantothenoyl]-L-cysteine + CMP + diphosphate + H(+) [RHEA:19397]
Step 4 of 5: pantetheine-phosphate adenylyltransferase (EC 2.7.7.3). Genes: coaD (D1831_01755, A0A426DAI7)
  (R)-4'-phosphopantetheine + ATP + H(+) = 3'-dephospho-CoA + diphosphate [RHEA:19801]
Step 5 of 5: dephospho-CoA kinase (EC 2.7.1.24). Genes: coaE (D1831_10375, A0A3R8KDP7)
  3'-dephospho-CoA + ATP = ADP + CoA + H(+) [RHEA:18245]
